Organism: Micromonas commoda
Source: MapMan bin assignment (PLAZA 5.0)

Genes assigned to this bin (1):
- MCO05G116

MapMan bin: Cellular respiration > oxidative phosphorylation > ATP synthase complex > peripheral MF1 subcomplex > subunit delta/OSCP
Identifier: 2.4.6.2.4
Parent bin: Cellular respiration > oxidative phosphorylation > ATP synthase complex > peripheral MF1 subcomplex
